Ethanolamine degradation in Blautia argi

Class: Amine and polyamine degradation. Proteins placed by automatic annotation (unreviewed entries).

Member: ethanolamine ammonia-lyase (EC 4.3.1.7). Genes: eutC (DQQ01_02420, A0A2Z4UEJ2)
  ethanolamine = acetaldehyde + NH4(+) [RHEA:15313]
